Transport, Outer Membrane in Limnoraphis robusta CS 951
Subsystem of EMBL GEMs Limnoraphis robusta CS 951, a genome-scale metabolic model of Limnoraphis robusta CS 951. It holds 13 reactions and 1 gene.
The model file names no subsystems; reactions are grouped by the subsystem or pathway that their identifiers have in BiGG, VMH, KEGG or MetaCyc, so a group may be only a fragment of its pathway.

1. 1,4-alpha-D-glucan transport via diffusion (extracellular to periplasm) irreversible, EC 2.4.1.161
   1,4-alpha-D-glucan [extracellular space] => 1,4-alpha-D-glucan [periplasm]

2. 3-methylbutanoic acid transport via diffusion (extracellular to periplasm)
   3-Methylbutanoic acid [extracellular space] <=> 3-Methylbutanoic acid [periplasm]
   Genes: WP_046280306.1

3. 3OXOADPt LPAREN ex RPAREN
   3-Oxoadipate [extracellular space] <=> 3-Oxoadipate [periplasm]

4. 4-Hydroxybenzoate transport (extracellular)
   4-Hydroxybenzoate [extracellular space] <=> 4-Hydroxybenzoate [periplasm]
   Genes: WP_046280306.1

5. Arsenate transporter (extracellular to periplasm)
   Arsenate [extracellular space] <=> Arsenate [periplasm]
   Genes: WP_046280306.1

6. Butanol transport via diffusion (extracellular to periplasm)
   Butanol [extracellular space] <=> Butanol [periplasm]
   Genes: WP_046280306.1

7. Catechol transport via diffusion  extracellular to periplasm
   Catechol [extracellular space] <=> Catechol [periplasm]

8. Guanine transport via diffusion (extracellular to periplasm)
   Guanine [extracellular space] <=> Guanine [periplasm]
   Genes: WP_046280306.1

9. Bicarbonate transport via diffusion (extracellular to periplasm)
   Bicarbonate [extracellular space] <=> Bicarbonate [periplasm]

10. Isobutyrate transport via diffusion (extracellular to periplasm)
   Isobutyrate [extracellular space] <=> Isobutyrate [periplasm]
   Genes: WP_046280306.1

11. KDO(2)-lipid IV A transport via vector (periplasm to extracellular)
   KDO(2)-lipid IV(A) [periplasm] => KDO(2)-lipid IV(A) [extracellular space]

12. Salmochelin S4 Fe III transport via ton system extracellular
   H+ [periplasm] + Salmochelin-S4-Fe-III [extracellular space] => H+ [cytosol] + Salmochelin-S4-Fe-III [periplasm]

13. Toluene  outer membrane porin transport
   Toluene [extracellular space] <=> Toluene [periplasm]
   Genes: WP_046280306.1